Lipid IV(A) biosynthesis in Paucimonas lemoignei

Class: Glycolipid biosynthesis. Proteins placed by automatic annotation (unreviewed entries).

Sub-pathway: lipid IV(A) from (3R)-3-hydroxytetradecanoyl-[acyl-carrier-protein] and UDP-N-acetyl-alpha-D-glucosamine
Step 1 of 6: acyl-[acyl-carrier-protein]--UDP-N-acetylglucosamine O-acyltransferase (EC 2.3.1.129). Genes: lpxA (EDC30_101481, A0A4R3I475)
  a (3R)-hydroxyacyl-[ACP] + UDP-N-acetyl-alpha-D-glucosamine = a UDP-3-O-[(3R)-3-hydroxyacyl]-N-acetyl-alpha-D-glucosamine + holo-[ACP] [RHEA:67812]
Step 2 of 6: UDP-3-O-acyl-N-acetylglucosamine deacetylase (EC 3.5.1.108). Genes: lpxC (EDC30_105139, A0A4R3HV17)
  a UDP-3-O-[(3R)-3-hydroxyacyl]-N-acetyl-alpha-D-glucosamine + H2O = a UDP-3-O-[(3R)-3-hydroxyacyl]-alpha-D-glucosamine + acetate [RHEA:67816]
Step 4 of 6: UDP-2,3-diacylglucosamine diphosphatase (EC 3.6.1.54). Genes: lpxH (EDC30_11756, A0A4R3HPX2)
  UDP-2-N,3-O-bis[(3R)-3-hydroxytetradecanoyl]-alpha-D-glucosamine + H2O = 2-N,3-O-bis[(3R)-3-hydroxytetradecanoyl]-alpha-D-glucosaminyl 1-phosphate + UMP + 2 H(+) [RHEA:25213]
Step 6 of 6: tetraacyldisaccharide 4'-kinase (EC 2.7.1.130). Genes: lpxK (EDC30_102354, A0A4R3I1W1)
  a lipid A disaccharide + ATP = a lipid IVA + ADP + H(+) [RHEA:67840]
